A KEGG organism pathway
Organism: Leisingera caerulea (Prokaryotes > Bacteria > Alphaproteobacteria > Leisingera)
Projected from a reference pathway through KEGG orthologs, so not all of it need apply to this organism.

Genes
rocF (K3721_08490): arginase [K01476; EC 3.5.3.1]
K3721_03500: type III PLP-dependent enzyme [K01581; EC 4.1.1.17]
K3721_06440: type III PLP-dependent enzyme [K01581; EC 4.1.1.17]
petA (K3721_14060): ubiquinol-cytochrome c reductase iron-sulfur subunit [K00411; EC 7.1.1.8]
petA (K3721_18090): ubiquinol-cytochrome c reductase iron-sulfur subunit [K00411; EC 7.1.1.8]

Name of this pathway: Efferocytosis - Leisingera caerulea
KEGG pathway lcae04148
Class: Cellular Processes > Transport and catabolism
